Glycine, serine and threonine metabolism - Harmonia axyridis (harlequin ladybird)
KEGG pathway haxr00260
Organism: Harmonia axyridis (harlequin ladybird) (Eukaryotes > Animals > Insects > Coleoptera)
Genes are placed on KEGG's reference pathway by orthology. The organism may not use every step.
Only part of this genome's gene assignments is listed here.
Class: Metabolism > Amino acid metabolism

Serine is derived from 3-phospho-D-glycerate, an intermediate of glycolysis, and glycine is derived from serine. Threonine is an essential amino acid, which animals cannot synthesize. In bacteria and plants, threonine is derived from aspartate.

## Serine biosynthesis, glycerate-3P => serine (module M00020, complete in this genome)
1. 3-Phospho-D-glycerate <=> 3-Phosphonooxypyruvate. 3-Phospho-D-glycerate + NAD+ <=> 3-Phosphonooxypyruvate + NADH + H+ (R01513, EC 1.1.1.95). Catalysed by D-3-phosphoglycerate dehydrogenase / 2-oxoglutarate reductase: 123678038.
2. 3-Phosphonooxypyruvate <=> O-Phospho-L-serine. O-Phospho-L-serine + 2-Oxoglutarate <=> 3-Phosphonooxypyruvate + L-Glutamate (R04173, EC 2.6.1.52). Catalysed by phosphoserine aminotransferase: 123676080.
3. O-Phospho-L-serine => L-Serine. O-Phospho-L-serine + H2O <=> L-Serine + Orthophosphate (R00582, EC 3.1.3.3). Catalysed by phosphoserine phosphatase: 123676889.

## Glycine cleavage system (module M00621, complete in this genome)
1. Glycine + Lipoylprotein <=> [Protein]-S8-aminomethyldihydrolipoyllysine + CO2 (R03425, EC 1.4.4.2). Catalysed by glycine cleavage system P protein (glycine dehydrogenase): 123681334.
2. [Protein]-S8-aminomethyldihydrolipoyllysine + Tetrahydrofolate <=> Dihydrolipoylprotein + 5,10-Methylenetetrahydrofolate + Ammonia (R04125, EC 2.1.2.10). Catalysed by glycine cleavage system T protein (aminomethyltransferase): 123674996.
3. Dihydrolipoylprotein => Lipoylprotein. Dihydrolipoylprotein + NAD+ <=> Lipoylprotein + NADH + H+ (R03815, EC 1.8.1.4). Catalysed by dihydrolipoyl dehydrogenase: 123680092.
4. From the substrate of step 2: Glycine + Tetrahydrofolate => Ammonia + 5,10-Methylenetetrahydrofolate. Glycine + Tetrahydrofolate + NAD+ <=> 5,10-Methylenetetrahydrofolate + Ammonia + CO2 + NADH + H+ (R01221, EC 1.4.1.27). Catalysed by glycine cleavage system P protein (glycine dehydrogenase): 123681334; dihydrolipoyl dehydrogenase: 123680092; glycine cleavage system T protein (aminomethyltransferase): 123674996; glycine cleavage system H protein: ppl (123670573).

## Further reactions
- Glycine <=> L-Serine. 5,10-Methylenetetrahydrofolate + Glycine + H2O <=> Tetrahydrofolate + L-Serine (R00945, EC 2.1.2.1). Catalysed by glycine hydroxymethyltransferase: Shmt (123682363).
- Sarcosine => Glycine. Sarcosine + Tetrahydrofolate + Electron-transferring flavoprotein <=> Glycine + 5,10-Methylenetetrahydrofolate + Reduced electron-transferring flavoprotein (R00611, EC 1.5.8.3). Catalysed by sarcosine dehydrogenase: 123684136.
- L-Serine + L-Homocysteine => L-Cystathionine. L-Serine + L-Homocysteine <=> L-Cystathionine + H2O (R01290, EC 4.2.1.22). Catalysed by cystathionine beta-synthase: 123685347.
- Betaine aldehyde => Betaine. Betaine aldehyde + NAD+ + H2O <=> Betaine + NADH + 2 H+ (R02565, EC 1.2.1.8). Catalysed by aldehyde dehydrogenase family 7 member A1: Aldh7A1 (123675987).
- Betaine aldehyde => Betaine. Betaine aldehyde + NADP+ + H2O <=> Betaine + NADPH + 2 H+ (R02566, EC 1.2.1.8). Catalysed by aldehyde dehydrogenase family 7 member A1: Aldh7A1.
- L-Threonine <=> Glycine. L-Threonine <=> Glycine + Acetaldehyde (R00751, EC 4.1.2.48). Catalysed by threonine aldolase: 123682332.
- Glycine <=> Sarcosine. S-Adenosyl-L-methionine + Glycine <=> S-Adenosyl-L-homocysteine + Sarcosine (R00367, EC 2.1.1.20). Catalysed by glycine N-methyltransferase: 123684239.
- Aminoacetone => Methylglyoxal. Aminoacetone + H2O + Oxygen <=> Methylglyoxal + Ammonia + Hydrogen peroxide (R02529, EC 1.4.3.4). Catalysed by monoamine oxidase: 123681865.
- Glycine <=> Glyoxylate. Glycine + 2-Oxoglutarate <=> Glyoxylate + L-Glutamate (R00372, EC 2.6.1.44). Catalysed by alanine-glyoxylate transaminase / (R)-3-amino-2-methylpropionate-pyruvate transaminase: 123673541.
- Glycine => 5-Aminolevulinate. Succinyl-CoA + Glycine <=> 5-Aminolevulinate + CoA + CO2 (R00830, EC 2.3.1.37). Catalysed by 5-aminolevulinate synthase: 123685962.
- Glycine <=> L-Allothreonine. L-Allothreonine <=> Glycine + Acetaldehyde (R06171, EC 4.1.2.48). Catalysed by threonine aldolase: 123682332.
- L-Serine => L-Cysteine. L-Serine + Hydrogen sulfide <=> L-Cysteine + H2O (R00891, EC 4.2.1.22). Catalysed by cystathionine beta-synthase: 123685347.
- D-Glycerate => 2-Phospho-D-glycerate. D-Glycerate + ATP <=> 2-Phospho-D-glycerate + ADP (R08572, EC 2.7.1.165). Catalysed by glycerate 2-kinase: 123684098.
- 2-Phospho-D-glycerate <=> 3-Phospho-D-glycerate (R01518, EC 5.4.2.11). Catalysed by 2,3-bisphosphoglycerate-dependent phosphoglycerate mutase: 123674842.

## Modules complete in this genome
- Serine biosynthesis, glycerate-3P => serine (M00020)
- Glycine cleavage system (M00621)
